Multi-process regulation > circadian clock system > circadian clock regulator (TIC)
Citrus clementina, MapMan bin assignment (PLAZA 5.0)

Identifier: 27.1.7
Parent bin: Multi-process regulation > circadian clock system

Genes assigned to this bin (2):
- LOC18031517 (protein TIME FOR COFFEE)
- LOC18046109 (protein TIME FOR COFFEE)
